Regulon: Cagra.20893s0010 targets
Species: Capsella grandiflora
Database: PlantRegMap
Method: promoter motif matches that lie in conserved elements or pass the FunTFBS conservation filter

Targets with a functional binding site (FunTFBS) (18):
Cagra.1085s0031, Cagra.0255s0005, Cagra.0133s0090, Cagra.2662s0010, Cagra.3802s0005, Cagra.4003s0037, Cagra.0402s0035, Cagra.10399s0005, Cagra.2235s0007, Cagra.1671s0083, Cagra.0380s0017, Cagra.0134s0001, Cagra.0578s0002, Cagra.1655s0011, Cagra.1361s0045, Cagra.1671s0082, Cagra.0380s0016, Cagra.6624s0025

Targets with a motif in a conserved element (179):
Cagra.0001s0025, Cagra.0003s0025, Cagra.0026s0022, Cagra.0026s0078, Cagra.0026s0079, Cagra.0027s0006, Cagra.0050s0009, Cagra.0050s0019, Cagra.0086s0006, Cagra.0104s0026, Cagra.0133s0036, Cagra.0228s0013, Cagra.0248s0078, Cagra.0248s0079, Cagra.0259s0007, Cagra.0268s0010, Cagra.0316s0041, Cagra.0380s0018, Cagra.0427s0005, Cagra.0434s0041, Cagra.0448s0032, Cagra.0483s0076, Cagra.0487s0015, Cagra.0487s0016, Cagra.0487s0021,
Cagra.0551s0034, Cagra.0551s0060, Cagra.0558s0010, Cagra.0562s0043, Cagra.0562s0054, Cagra.0568s0090, Cagra.0568s0126, Cagra.0578s0027, Cagra.0596s0029, Cagra.0612s0026, Cagra.0686s0006, Cagra.0736s0029, Cagra.0753s0022, Cagra.0779s0010, Cagra.0799s0040, Cagra.0799s0067, Cagra.0799s0093, Cagra.0799s0094, Cagra.0824s0079, Cagra.0834s0057, Cagra.0844s0049, Cagra.0876s0010, Cagra.0888s0012, Cagra.0888s0022, Cagra.0891s0055,
Cagra.0891s0071, Cagra.0891s0072, Cagra.0897s0021, Cagra.0897s0079, Cagra.0925s0072, Cagra.0926s0040, Cagra.0926s0087, Cagra.0926s0102, Cagra.10427s0020, Cagra.1043s0001, Cagra.1043s0002, Cagra.10510s0007, Cagra.1085s0061, Cagra.1131s0027, Cagra.1157s0023, Cagra.1194s0045, Cagra.12076s0008, Cagra.1211s0012, Cagra.1225s0085, Cagra.1226s0076, Cagra.1232s0004, Cagra.1329s0008, Cagra.1361s0016, Cagra.1361s0032, Cagra.1361s0033,
Cagra.1365s0019, Cagra.1365s0073, Cagra.1378s0005, Cagra.1443s0001, Cagra.14503s0006, Cagra.1472s0012, Cagra.1504s0030, Cagra.1561s0016, Cagra.1561s0034, Cagra.1569s0019, Cagra.1597s0009, Cagra.1626s0043, Cagra.16435s0003, Cagra.1655s0003, Cagra.1655s0028, Cagra.1671s0017, Cagra.1671s0331, Cagra.1671s0370, Cagra.1671s0371, Cagra.1671s0387, Cagra.1725s0039, Cagra.1725s0101, Cagra.1725s0136, Cagra.1742s0008, Cagra.1787s0006,
Cagra.18132s0001, Cagra.18315s0006, Cagra.1884s0001, Cagra.1961s0001, Cagra.1961s0079, Cagra.1981s0004, Cagra.1981s0013, Cagra.2098s0020, Cagra.2117s0022, Cagra.2231s0011, Cagra.2231s0023, Cagra.2238s0089, Cagra.2238s0090, Cagra.2240s0034, Cagra.2243s0007, Cagra.2252s0010, Cagra.2350s0100, Cagra.2468s0006, Cagra.2481s0006, Cagra.2622s0001, Cagra.2636s0018, Cagra.2662s0013, Cagra.2692s0015, Cagra.27134s0001, Cagra.2767s0003,
Cagra.2771s0012, Cagra.2991s0004, Cagra.2991s0028, Cagra.3125s0002, Cagra.3166s0030, Cagra.3166s0060, Cagra.3217s0005, Cagra.3432s0008, Cagra.3467s0006, Cagra.3501s0122, Cagra.3519s0009, Cagra.3519s0010, Cagra.3678s0002, Cagra.3744s0004, Cagra.3745s0018, Cagra.3822s0001, Cagra.4003s0028, Cagra.4082s0010, Cagra.4247s0010, Cagra.4290s0009, Cagra.4395s0011, Cagra.4396s0062, Cagra.4440s0007, Cagra.4456s0012, Cagra.4538s0006,
Cagra.4553s0015, Cagra.4622s0007, Cagra.4686s0002, Cagra.4849s0015, Cagra.4894s0002, Cagra.4909s0003, Cagra.4962s0005, Cagra.5341s0005, Cagra.5447s0007, Cagra.5588s0004, Cagra.5954s0005, Cagra.5954s0007, Cagra.6197s0019, Cagra.6254s0033, Cagra.6624s0028, Cagra.6845s0043, Cagra.6942s0034, Cagra.6943s0030, Cagra.7242s0006, Cagra.7654s0007, Cagra.7662s0001, Cagra.7786s0008, Cagra.7786s0009, Cagra.8372s0010, Cagra.8996s0006,
Cagra.9332s0001, Cagra.9553s0002, Cagra.9785s0006, Cagra.9801s0014
